Sulfur metabolism in Streptomyces pluripotens MUSC 135
Subsystem of EMBL GEMs Streptomyces pluripotens MUSC 135, a genome-scale metabolic model of Streptomyces pluripotens MUSC 135. It holds 6 reactions and 4 genes.
The model file names no subsystems; reactions are grouped by the subsystem or pathway that their identifiers have in BiGG, VMH, KEGG or MetaCyc, so a group may be only a fragment of its pathway.

reaction | equation | compartment | EC | gene rule | PMID
FDMOtau: FMNH2 dependent monooxygenase | Reduced FMN + O2 + Taurine => Aminoacetaldehyde + FMN + H+ + H2O + Sulfite | cytosol | - | WP_039656496.1 | -
ALDD31: Aminoacetaldehyde oxidation | Aminoacetaldehyde + H2O + NAD+ => Glycine + 2 H+ + NADH | cytosol | - | WP_039652184.1 | -
SULRi: Sulfite reductase (NADPH2) | 5 H+ + 3 NADPH + Sulfite => 3 H2O + Hydrogen sulfide + 3 NADP+ | cytosol | 1.8.1.2 | - | -
MSHAMID | H2O + Bimane conjugated mycothiol (mtb) => 1D-myo-inositol 2-deoxy-D-glucopyranoside + Acetyl-cystine-bimane | cytosol | - | WP_071659221.1 | -
MSHS: Mycothiol synthase | Acetyl-CoA + Cys-1D-myo-inositol 2-deoxy-D-glucopyranoside => CoA + Mycothiol (reduced) | cytosol | - | WP_039654811.1 | -
MSULR: Metanesulfonate reductase  NADPH2 | 3 H2O + 3 NADP+ + Methanethiol <=> 4 H+ + Methanesulfonate + 3 NADPH | cytosol | 1.8.2.2 | - | -

Genes: WP_039652184.1, WP_039656496.1, WP_071659221.1, WP_039654811.1